Pyridoxal 5'-phosphate salvage in Micromonospora orduensis

Class: Cofactor metabolism. Proteins placed by automatic annotation (unreviewed entries).

Sub-pathway: pyridoxal 5'-phosphate from pyridoxine 5'-phosphate
Step 1 of 1: pyridoxal 5'-phosphate synthase (EC 1.4.3.5). Genes: pdxH (FHG89_09690, A0A5C4QVX6)
  pyridoxine 5'-phosphate + O2 = pyridoxal 5'-phosphate + H2O2 [RHEA:15149]
  pyridoxamine 5'-phosphate + O2 + H2O = pyridoxal 5'-phosphate + H2O2 + NH4(+) [RHEA:15817]
